Butanoate metabolism in Drosophila yakuba
Subsystem of Path2Models BMID000000140701, a genome-scale metabolic model of Drosophila yakuba. It holds 14 reactions and 33 genes.
The model assigns no subsystems; reactions are grouped by the KEGG pathway of their KEGG reaction, so a group may be only a fragment of its pathway. Arrows are two-way because the pipeline did not curate directions.

1. Butanoyl-CoA:oxygen 2-oxidoreductase, EC 1.3.3.6, 1.3.8.1, 1.3.8.7, 1.3.99.-, 1.3.99.2, 1.3.99.3
   H(+) + crotonoyl-CoA(4-) + FADH2 <=> H(+) + butanoyl-CoA + FAD  (intracellular)
   Genes: Dyak_GE22545 or LOC6535022 or Arc42 or Mcad or ACOX1 or Acox57D-p or Acox57D-d or LOC6529699 or LOC6525478 or Acox3
   KEGG R01175

2. Butanoyl-CoA:(acceptor) 2,3-oxidoreductase, EC 1.3.1.44, 1.3.8.1, 1.3.99.2
   H(+) + NADH(2-) + crotonoyl-CoA(4-) <=> butanoyl-CoA + NAD(+)  (intracellular)
   Genes: Arc42 or ACOX1 or Acox57D-p or Acox57D-d or LOC6529699 or LOC6525478 or Acox3 or Mcad or Dyak_GE22545 or LOC6535022
   KEGG R01171

3. (S)-3-Hydroxybutanoyl-CoA hydro-lyase, EC 4.2.1.-, 4.2.1.116, 4.2.1.17, 4.2.1.55
   H2O + crotonoyl-CoA(4-) <=> (S)-3-hydroxybutanoyl-CoA(4-)  (intracellular)
   Genes: Mtpalpha or Echs1
   KEGG R03026

4. succinyl-CoA:acetoacetate CoA-transferase, EC 2.8.3.5
   acetoacetate + succinyl-CoA(5-) <=> acetoacetyl-CoA(4-) + succinate(2-)  (intracellular)
   Genes: SCOT
   KEGG R00410

5. Acetyl-CoA:acetyl-CoA C-acetyltransferase, EC 2.3.1.16, 2.3.1.9
   CoA + acetoacetyl-CoA(4-) <=> 2 acetyl-CoA(4-)  (intracellular)
   Genes: Acat1 or Acat2
   KEGG R00238

6. acetyl-CoA:acetoacetyl-CoA C-acetyltransferase (thioester-hydrolysing, carboxymethyl-forming), EC 2.3.3.10, 4.1.3.5
   H(+) + CoA + (3S)-3-hydroxy-3-methylglutaryl-CoA(5-) <=> acetoacetyl-CoA(4-) + H2O + acetyl-CoA(4-)  (intracellular)
   Genes: LOC6531418
   KEGG R01978

7. (S)-3-hydroxy-3-methylglutaryl-CoA acetoacetate-lyase (acetyl-CoA-forming), EC 4.1.3.4
   acetoacetate + acetyl-CoA(4-) <=> (3S)-3-hydroxy-3-methylglutaryl-CoA(5-)  (intracellular)
   Genes: LOC6527001
   KEGG R01360

8. Acetyl-CoA:formate C-acetyltransferase, EC 1.97.1.4, 2.3.1.54
   CoA + pyruvate <=> acetyl-CoA(4-) + formate  (intracellular)
   Genes: muc or Pdha or LOC6524208 or LOC6534274 or Pdhb
   KEGG R00212

9. pyruvate:ferredoxin 2-oxidoreductase (CoA-acetylating), EC 1.2.7.-, 1.2.7.1
   H(+) + CO(2) + reduced ferredoxin + acetyl-CoA(4-) <=> CoA + oxidized ferredoxin + pyruvate  (intracellular)
   Genes: muc or Pdha or LOC6524208 or LOC6534274 or Pdhb
   KEGG R01196

10. 4-aminobutyrate transaminase (pyruvate dependent), EC 2.6.1.-, 2.6.1.96
   4-oxobutanoate + L-alanine zwitterion <=> 4-aminobutanoate + pyruvate  (intracellular)
   Genes: Gabat
   KEGG R10178

11. 4-aminobutanoate:2-oxoglutarate aminotransferase, EC 2.6.1.19
   4-oxobutanoate + L-glutamate <=> 4-aminobutanoate + 2-oxoglutarate  (intracellular)
   Genes: Gabat
   KEGG R01648

12. L-glutamate 1-carboxy-lyase (4-aminobutanoate-forming), EC 4.1.1.15, 4.1.1.19
   H(+) + L-glutamate <=> CO(2) + 4-aminobutanoate  (intracellular)
   Genes: black or Gad1
   KEGG R00261

13. 2-Hydroxyglutarate:(acceptor) 2-oxidoreductase, EC 1.1.99.2
   H(+) + 2-hydroxyglutarate(2-) + FAD <=> H(+) + 2-oxoglutarate + FADH2  (intracellular)
   Genes: L2HGDH
   KEGG R03534

14. Succinate:ubiquinone oxidoreductase, EC 1.3.5.1
   succinate(2-) + Ubiquinone <=> Ubiquinol + fumarate(2-)  (intracellular)
   Genes: SdhA or SdhBL or SdhB or SdhAL or SdhD or SdhC or SdhCL
   KEGG R02164